MapMan bin: RNA biosynthesis > RNA polymerase I-dependent transcription > regulatory protein (CBP) of CCG/MEE12 activity
Species: Spirodela polyrhiza
Database: MapMan bin assignment (MapMan store resource 545)
Identifier: 15.2.4
Parent bin: RNA biosynthesis > RNA polymerase I-dependent transcription

Genes assigned to this bin (1):
- spipo3g0112100
